Protein lipoylation via endogenous pathway in Streptomyces venezuelae ATCC 10712

Class: Protein modification. Proteins placed by automatic annotation (unreviewed entries).

Sub-pathway: protein N(6)-(lipoyl)lysine from octanoyl-[acyl-carrier-protein]
Step 1 of 2: lipoyl(octanoyl) transferase (EC 2.3.1.181). Genes: lipB (SVEN_1858, F2RJD5)
  octanoyl-[ACP] + L-lysyl-[protein] = N(6)-octanoyl-L-lysyl-[protein] + holo-[ACP] + H(+) [RHEA:17665]
Step 2 of 2: lipoyl synthase (EC 2.8.1.8). Genes: lipA (SVEN_1859, F2RJD6)
  [[Fe-S] cluster scaffold protein carrying a second [4Fe-4S](2+) cluster] + N(6)-octanoyl-L-lysyl-[protein] + 2 oxidized [2Fe-2S]-[ferredoxin] + 2 S-adenosyl-L-methionine + 4 H(+) = [[Fe-S] cluster scaffold protein] + N(6)-[(R)-dihydrolipoyl]-L-lysyl-[protein] + 4 Fe(3+) + 2 hydrogen sulfide + 2 5'-deoxyadenosine + 2 L-methionine + 2 reduced [2Fe-2S]-[ferredoxin] [RHEA:16585]
